Pathway: Arginine and proline metabolism - Syntrophus buswellii
KEGG pathway sbus00330
Organism: Syntrophus buswellii (Prokaryotes > Bacteria > Thermodesulfobacteriota > Syntrophus)
Genes are placed on KEGG's reference pathway by orthology. The organism may not use every step.
Only part of this genome's gene assignments is listed here.
Class: Metabolism > Amino acid metabolism

Reactions
* L-Arginine => Agmatine. L-Arginine <=> Agmatine + CO2 (R00566, EC 4.1.1.19). Catalysed by arginine decarboxylase: ACJ77P_04325, ACJ77P_11810.
* L-Glutamate => L-Glutamyl 5-phosphate. ATP + L-Glutamate <=> ADP + L-Glutamyl 5-phosphate (R00239, EC 2.7.2.11). Catalysed by glutamate 5-kinase: proB (ACJ77P_10840).
